MapMan bin: Vesicle trafficking > endocytic trafficking > ESCRT-mediated sorting > ESCRT-III complex > regulatory component FYVE4
Species: Marchantia polymorpha
Database: MapMan bin assignment (MapMan store resource 538)
Identifier: 22.3.1.3.9
Parent bin: Vesicle trafficking > endocytic trafficking > ESCRT-mediated sorting > ESCRT-III complex

Genes assigned to this bin (1):
- mapoly0032s0118
